Fatty acid biosynthesis in Rhizobium oryziradicis

Class: Lipid metabolism. Proteins placed by automatic annotation (unreviewed entries).

Member: enoyl-[acyl-carrier-protein] reductase (NADH) (EC 1.3.1.9). Genes: BJF95_18735 (A0A1Q8ZTG9), BJF95_10760 (A0A1Q8ZU77)
  a 2,3-saturated acyl-[ACP] + NAD(+) = a (2E)-enoyl-[ACP] + NADH + H(+) [RHEA:10240]
Member: beta-ketoacyl-[acyl-carrier-protein] synthase III (EC 2.3.1.180). Genes: fabH (BJF95_19950, A0A1Q8ZPD5)
  malonyl-[ACP] + acetyl-CoA + H(+) = 3-oxobutanoyl-[ACP] + CO2 + CoA [RHEA:12080]
Member: 3-hydroxyacyl-[acyl-carrier-protein] dehydratase (EC 4.2.1.59). Genes: BJF95_18725 (A0A1Q8ZTB9)
  a (3R)-hydroxyacyl-[ACP] = a (2E)-enoyl-[ACP] + H2O [RHEA:13097]
Member: 3-oxoacyl-[acyl-carrier-protein] reductase (EC 1.1.1.100). Genes: BJF95_19560 (A0A1Q8ZMX7)
  a (3R)-hydroxyacyl-[ACP] + NADP(+) = a 3-oxoacyl-[ACP] + NADPH + H(+) [RHEA:17397]
Member: beta-ketoacyl-[acyl-carrier-protein] synthase I (EC 2.3.1.41); beta-ketoacyl-[acyl-carrier-protein] synthase II (EC 2.3.1.179). Genes: BJF95_19570 (A0A1Q8ZPR2), BJF95_05115 (A0A1Q8ZS99)
  a fatty acyl-[ACP] + malonyl-[ACP] + H(+) = a 3-oxoacyl-[ACP] + holo-[ACP] + CO2 [RHEA:22836]
  (9Z)-hexadecenoyl-[ACP] + malonyl-[ACP] + H(+) = 3-oxo-(11Z)-octadecenoyl-[ACP] + holo-[ACP] + CO2 [RHEA:55040]
Other members. Genes: BJF95_13905 (A0A1Q8ZMR7), BJF95_20475 (A0A1Q8ZNC3), acpP (BJF95_19565, A0A1Q8ZPC6)
